A KEGG organism pathway
Organism: Corynebacterium terpenotabidum (Prokaryotes > Bacteria > Actinomycetota > Corynebacterium)
The steps and any description are KEGG's general ones. This genome's genes are matched to them by orthology.

[Reaction sequence 1 (genes listed for only part of it)]
1. L-Leucine <=> 4-Methyl-2-oxopentanoate. L-Leucine + 2-Oxoglutarate <=> 4-Methyl-2-oxopentanoate + L-Glutamate (R01090, EC 2.6.1.42). Catalysed by branched-chain amino acid aminotransferase: A606_04475.
2. 4-Methyl-2-oxopentanoate + Enzyme N6-(lipoyl)lysine => [Dihydrolipoyllysine-residue (2-methylpropanoyl)transferase] S-(3-methylbutanoyl)dihydrolipoyllysine. Reaction R07601 then R07602. No gene is listed for this step.
3. [Dihydrolipoyllysine-residue (2-methylpropanoyl)transferase] S-(3-methylbutanoyl)dihydrolipoyllysine => 3-Methylbutanoyl-CoA + Enzyme N6-(dihydrolipoyl)lysine. Reaction R04097. No gene is listed for this step.
4. Enzyme N6-(dihydrolipoyl)lysine => Enzyme N6-(lipoyl)lysine. Enzyme N6-(dihydrolipoyl)lysine + NAD+ <=> Enzyme N6-(lipoyl)lysine + NADH + H+ (R07618, EC 1.8.1.4). Catalysed by dihydrolipoyl dehydrogenase: A606_10270.
5. From the product of step 3: 3-Methylbutanoyl-CoA => 3-Methylcrotonyl-CoA. 3-Methylbutanoyl-CoA + FAD <=> 3-Methylcrotonyl-CoA + FADH2 (R04095, EC 1.3.8.7). Catalysed by acyl-CoA dehydrogenase: A606_02030, A606_08365, A606_01615.
6. 3-Methylcrotonyl-CoA => 3-Methylglutaconyl-CoA. ATP + 3-Methylcrotonyl-CoA + HCO3- <=> ADP + Orthophosphate + 3-Methylglutaconyl-CoA (R04138, EC 6.4.1.4). Catalysed by 3-methylcrotonyl-CoA carboxylase alpha subunit: A606_08415; 3-methylcrotonyl-CoA carboxylase beta subunit: A606_08420.
7. 3-Methylglutaconyl-CoA <=> (S)-3-Hydroxy-3-methylglutaryl-CoA. Reaction R02085. No gene is listed for this step.
8. (S)-3-Hydroxy-3-methylglutaryl-CoA => Acetoacetate. Reaction R01360. No gene is listed for this step.

[Further reactions]
Propanoyl-CoA => (S)-Methylmalonyl-CoA. ATP + Propanoyl-CoA + HCO3- <=> ADP + Orthophosphate + (S)-Methylmalonyl-CoA (R01859, EC 6.4.1.3). Catalysed by propionyl-CoA carboxylase beta subunit: A606_10720; acetyl-CoA/propionyl-CoA/long-chain acyl-CoA carboxylase, biotin carboxylase, biotin carboxyl carrier protein: A606_02745, A606_10725, A606_08905; propionyl-CoA/long-chain acyl-CoA carboxylase carboxyl transferase subunit: A606_08885.
(S)-2-Methylbutanoyl-CoA => 2-Methylbut-2-enoyl-CoA. (S)-2-Methylbutanoyl-CoA + Acceptor <=> 2-Methylbut-2-enoyl-CoA + Reduced acceptor (R03172, EC 1.3.8.5, 1.3.8.7). Catalysed by acyl-CoA dehydrogenase: A606_02030, A606_08365, A606_01615; short-chain 2-methylacyl-CoA dehydrogenase: A606_08410.
2-Methylbut-2-enoyl-CoA => (2S,3S)-3-Hydroxy-2-methylbutanoyl-CoA. (2S,3S)-3-Hydroxy-2-methylbutanoyl-CoA <=> 2-Methylbut-2-enoyl-CoA + H2O (R04204, EC 4.2.1.17). Catalysed by enoyl-CoA hydratase: A606_02695; 3-hydroxyacyl-CoA dehydrogenase / enoyl-CoA hydratase / 3-hydroxybutyryl-CoA epimerase: A606_01190.
(2S,3S)-3-Hydroxy-2-methylbutanoyl-CoA <=> 2-Methylacetoacetyl-CoA. (2S,3S)-3-Hydroxy-2-methylbutanoyl-CoA + NAD+ <=> 2-Methylacetoacetyl-CoA + NADH + H+ (R04203, EC 1.1.1.35). Catalysed by 3-hydroxyacyl-CoA dehydrogenase / enoyl-CoA hydratase / 3-hydroxybutyryl-CoA epimerase: A606_01190.
2-Methylacetoacetyl-CoA => Propanoyl-CoA + Acetyl-CoA. Propanoyl-CoA + Acetyl-CoA <=> CoA + 2-Methylacetoacetyl-CoA (R00927, EC 2.3.1.16). Catalysed by acetyl-CoA acyltransferase: A606_00490.
Acetyl-CoA <=> Acetoacetyl-CoA. 2 Acetyl-CoA <=> CoA + Acetoacetyl-CoA (R00238, EC 2.3.1.16, 2.3.1.9). Catalysed by acetyl-CoA C-acetyltransferase: A606_00490, A606_01195, A606_05010.
Acetyl-CoA + Acetoacetyl-CoA => (S)-3-Hydroxy-3-methylglutaryl-CoA. (S)-3-Hydroxy-3-methylglutaryl-CoA + CoA <=> Acetyl-CoA + H2O + Acetoacetyl-CoA (R01978, EC 2.3.3.10). Catalysed by hydroxymethylglutaryl-CoA synthase: A606_07965.
2-Methylpropanoyl-CoA => 2-Methylprop-2-enoyl-CoA. 2-Methylpropanoyl-CoA + Acceptor <=> 2-Methylprop-2-enoyl-CoA + Reduced acceptor (R02661, EC 1.3.8.5, 1.3.8.7). Catalysed by acyl-CoA dehydrogenase: A606_02030, A606_08365, A606_01615; short-chain 2-methylacyl-CoA dehydrogenase: A606_08410.
2-Methylprop-2-enoyl-CoA => (S)-3-Hydroxyisobutyryl-CoA. 2-Methylprop-2-enoyl-CoA + H2O <=> (S)-3-Hydroxyisobutyryl-CoA (R04224, EC 4.2.1.17). Catalysed by enoyl-CoA hydratase: A606_02695; 3-hydroxyacyl-CoA dehydrogenase / enoyl-CoA hydratase / 3-hydroxybutyryl-CoA epimerase: A606_01190.
3-Methylcrotonyl-CoA <=> 3-Hydroxyisovaleryl-CoA. 3-Hydroxyisovaleryl-CoA <=> 3-Methylcrotonyl-CoA + H2O (R04137, EC 4.2.1.17). Catalysed by enoyl-CoA hydratase: A606_02695; 3-hydroxyacyl-CoA dehydrogenase / enoyl-CoA hydratase / 3-hydroxybutyryl-CoA epimerase: A606_01190.
Acetoacetate <=> Acetoacetyl-CoA. Succinyl-CoA + Acetoacetate <=> Succinate + Acetoacetyl-CoA (R00410, EC 2.8.3.5). Catalysed by 3-oxoacid CoA-transferase subunit A: A606_08385; 3-oxoacid CoA-transferase subunit B: A606_08380.
L-Valine <=> 3-Methyl-2-oxobutanoic acid. L-Valine + 2-Oxoglutarate <=> 3-Methyl-2-oxobutanoic acid + L-Glutamate (R01214, EC 2.6.1.42). Catalysed by branched-chain amino acid aminotransferase: A606_04475.
L-Isoleucine <=> (S)-3-Methyl-2-oxopentanoic acid. L-Isoleucine + 2-Oxoglutarate <=> (S)-3-Methyl-2-oxopentanoic acid + L-Glutamate (R02199, EC 2.6.1.42). Catalysed by branched-chain amino acid aminotransferase: A606_04475.
L-3-Aminoisobutanoate <=> (S)-Methylmalonate semialdehyde. L-3-Aminoisobutanoate + 2-Oxoglutarate <=> (S)-Methylmalonate semialdehyde + L-Glutamate (R04188, EC 2.6.1.22). Catalysed by 4-aminobutyrate aminotransferase / (S)-3-amino-2-methylpropionate transaminase / 5-aminovalerate transaminase: A606_00430.

This pathway is Valine, leucine and isoleucine degradation - Corynebacterium terpenotabidum.
KEGG pathway cter00280
Class: Metabolism > Amino acid metabolism
